# Tryptophan metabolism - Candidatus Kirkpatrickella diaphorinae
KEGG pathway kdp00380
Organism: Candidatus Kirkpatrickella diaphorinae (Prokaryotes > Bacteria > Alphaproteobacteria > Kirkpatrickella)
Genes are placed on KEGG's reference pathway by orthology. The organism may not use every step.
Class: Metabolism > Amino acid metabolism

[Reactions]
- 3-Hydroxyanthranilate => Cinnavalininate. 2 3-Hydroxyanthranilate + 4 Oxygen <=> Cinnavalininate + 2 Superoxide + 2 Hydrogen peroxide + 2 H+ (R02670, EC 1.11.1.21, 1.11.1.6). Catalysed by catalase: N5W20_05840; catalase-peroxidase: katG (N5W20_03730).
- 2-Oxoadipate => Glutaryl-CoA. 2-Oxoadipate + CoA + NAD+ <=> Glutaryl-CoA + CO2 + NADH + H+ (R01933, EC 1.2.1.-). Catalysed by dihydrolipoyl dehydrogenase: lpdA (N5W20_03210), lpdA (N5W20_07395); 2-oxoglutarate dehydrogenase E2 component (dihydrolipoamide succinyltransferase): odhB (N5W20_07390).
